Clusters of the STRING functional association network
Organism: Photobacterium phosphoreum
Each line gives the genes, then the name.

OBU43394.1, OBU43395.1, OBU43396.1, pspC, OBU43398.1, pspA, OBU45922.1 -> Mixed, incl. Cellular response to virus, and PAS domain
OBU38998.1, OBU38999.1, OBU39001.1, OBU39002.1, OBU39003.1, OBU42716.1, OBU42717.1, OBU42718.1, OBU42719.1, AYY26_20225, OBU42158.1 -> Mixed, incl. Extracellular polysaccharide metabolic process, and Response to ionizing radiation
OBU42716.1, OBU42717.1, OBU42718.1, OBU42719.1, AYY26_20225, OBU42158.1 -> Mixed, incl. Extracellular polysaccharide metabolic process, and Response to ionizing radiation
OBU47479.1, OBU45187.1, OBU45294.1, mukB, mukE, OBU43345.1, OBU43367.1, OBU43382.1, lapB, lapA, OBU43435.1, OBU42188.1, OBU42220.1, OBU42281.1, crl, OBU42388.1, matP, OBU41149.1, raiA, AYY26_06565, OBU37200.1, OBU36260.1, trpR, OBU47043.1, zapB, OBU47083.1, OBU47110.1, slmA, OBU46738.1, OBU46739.1, OBU45954.1, OBU45984.1, OBU46003.1, OBU45872.1, OBU45713.1, OBU45550.1, OBU44985.1, OBU44617.1, OBU44621.1, OBU44498.1, OBU43680.1, OBU43708.1, OBU43669.1, OBU43670.1, OBU43537.1, OBU43539.1, OBU43177.1, OBU42913.1, OBU42111.1, OBU42112.1, OBU40595.1, OBU39330.1, OBU39331.1, AYY26_21625, OBU38531.1, OBU38530.1 -> Mixed, incl. Nucleoid, and Identical protein binding
OBU47479.1, OBU45187.1, mukB, mukE, OBU43345.1, OBU43367.1, OBU43382.1, lapA, OBU43435.1, OBU42188.1, OBU42220.1, OBU42281.1, crl, OBU42388.1, matP, OBU41149.1, raiA, AYY26_06565, OBU37200.1, OBU36260.1, trpR, OBU47043.1, zapB, OBU47083.1, OBU47110.1, OBU46738.1, OBU46739.1, OBU45954.1, OBU45984.1, OBU46003.1, OBU45872.1, OBU45713.1, OBU45550.1, OBU44985.1, OBU44617.1, OBU44621.1, OBU44498.1, OBU43680.1, OBU43708.1, OBU43537.1, OBU43539.1, OBU43177.1, OBU42913.1, OBU40595.1, OBU39330.1, OBU39331.1, AYY26_21625, OBU38531.1, OBU38530.1 -> Mixed, incl. Nucleoid, and Identical protein binding
OBU47479.1, OBU45187.1, mukB, mukE, OBU43345.1, OBU43367.1, OBU43382.1, lapA, OBU43435.1, OBU42188.1, OBU42220.1, OBU42281.1, crl, matP, OBU41149.1, raiA, AYY26_06565, OBU37200.1, OBU36260.1, trpR, OBU47043.1, zapB, OBU47083.1, OBU46738.1, OBU46739.1, OBU45954.1, OBU45984.1, OBU46003.1, OBU45872.1, OBU45713.1, OBU45550.1, OBU44985.1, OBU44617.1, OBU44621.1, OBU43680.1, OBU43708.1, OBU43537.1, OBU43539.1, OBU43177.1, OBU42913.1, OBU40595.1, OBU39330.1, OBU39331.1 -> Mixed, incl. Nucleoid, and Identical protein binding
OBU47479.1, OBU45187.1, mukB, mukE, OBU43345.1, OBU43367.1, OBU43382.1, lapA, OBU43435.1, OBU42188.1, OBU42281.1, crl, matP, OBU41149.1, raiA, AYY26_06565, OBU36260.1, trpR, OBU47043.1, zapB, OBU47083.1, OBU46738.1, OBU46739.1, OBU45954.1, OBU45984.1, OBU46003.1, OBU45872.1, OBU45713.1, OBU45550.1, OBU44985.1, OBU44617.1, OBU44621.1, OBU43708.1, OBU43537.1, OBU43539.1, OBU43177.1, OBU42913.1, OBU40595.1 -> Mixed, incl. Cell cycle, and Protein of unknown function DUF1107
OBU45187.1, mukB, mukE, OBU43345.1, OBU42188.1, OBU42281.1, matP, raiA, AYY26_06565, OBU36260.1, trpR, OBU47083.1, OBU46738.1, OBU46739.1, OBU45984.1, OBU46003.1, OBU45713.1, OBU45550.1, OBU43708.1, OBU43537.1, OBU43539.1 -> Mixed, incl. Chromosome condensation, and MatP N-terminal domain
OBU42188.1, OBU42281.1, AYY26_06565, OBU36260.1, OBU47083.1, OBU46738.1, OBU46739.1, OBU45984.1, OBU46003.1, OBU45713.1, OBU43708.1, OBU43537.1 -> Mixed, incl. Response to organic substance, and YfbU domain
OBU42188.1, OBU36260.1, OBU45984.1, OBU46003.1, OBU45713.1, OBU43708.1, OBU43537.1 -> Mixed, incl. YfbU domain, and Regulation of protein targeting
OBU45187.1, mukB, mukE, OBU43345.1, matP, raiA, OBU45550.1 -> MatP N-terminal domain, and Chromosome condensation
OBU43367.1, OBU43382.1, lapA, OBU43435.1, crl, OBU41149.1, zapB, OBU45872.1, OBU44985.1, OBU44617.1, OBU44621.1, OBU43177.1, OBU40595.1 -> Mixed, incl. Division septum assembly, and ER-Phagosome pathway
OBU43382.1, lapA, crl, OBU41149.1, OBU44985.1, OBU43177.1 -> Mixed, incl. ER-Phagosome pathway, and Regulation of protein localization
OBU41243.1, OBU47270.1, OBU47271.1, petA, OBU42454.1 -> Ubiquinol-cytochrome-c reductase activity, and Ubiquinone metabolic process
OBU42277.1, OBU40212.1, OBU47231.1, OBU44250.1, OBU43718.1 -> Uncharacterized protein conserved in bacteria (DUF2057), and Cyclic nucleotide-monophosphate binding domain
OBU47509.1, OBU47733.1, OBU43464.1, AYY26_03345, OBU43292.1, OBU43364.1, OBU43429.1, OBU42184.1, OBU42363.1, OBU44848.1, OBU44858.1, OBU44861.1, OBU44586.1, OBU44489.1, OBU43040.1, OBU42911.1, OBU42843.1, OBU42844.1, alaE, OBU39332.1, AYY26_21660 -> Mostly uncharacterized, incl. Cellulose binding, and Toxin transport
OBU47509.1, OBU43464.1, AYY26_03345, OBU43364.1, OBU42184.1, OBU42363.1, OBU44848.1, OBU44861.1, OBU43040.1, OBU42911.1, OBU42843.1, OBU42844.1, alaE, OBU39332.1 -> Mostly uncharacterized, incl. Toxin transport, and C4-dicarboxylate anaerobic carrier
OBU47509.1, OBU43364.1, OBU42184.1, OBU42363.1, OBU42843.1, OBU42844.1 -> Mixed, incl. Toxin transport, and Domain of unknown function (DUF4250)
AYY26_03345, OBU44848.1, OBU44861.1, OBU42911.1, OBU39332.1 -> Mixed, incl. C4-dicarboxylate anaerobic carrier, and Pyrimidine nucleoside catabolic process
OBU47547.1, OBU47665.1, OBU47699.1, OBU45178.1, OBU45212.1, OBU45318.1, OBU45319.1, OBU43258.1, OBU43337.1, OBU43338.1, OBU42270.1, OBU42271.1, OBU42364.1, OBU41164.1, OBU40078.1, AYY26_07275, OBU40233.1, OBU47330.1, OBU45931.1, OBU45697.1, OBU44866.1, alaS, OBU43668.1, OBU43161.1, OBU43162.1, OBU43042.1, OBU42903.1, OBU41464.1, OBU40520.1 -> Mostly uncharacterized, incl. alanyl-tRNA aminoacylation, and Extracellular region
OBU47665.1, OBU47699.1, OBU45178.1, OBU45212.1, OBU45318.1, OBU45319.1, OBU43258.1, OBU42364.1, OBU41164.1, OBU40078.1, AYY26_07275, OBU40233.1, OBU47330.1, OBU45931.1, OBU44866.1, alaS, OBU43668.1, OBU43161.1, OBU43162.1, OBU43042.1, OBU42903.1, OBU41464.1, OBU40520.1 -> Mostly uncharacterized, incl. alanyl-tRNA aminoacylation, and Thioredoxin
OBU47665.1, OBU45178.1, OBU45318.1, OBU45319.1, AYY26_07275, OBU47330.1, OBU44866.1, OBU43668.1, OBU43161.1, OBU43162.1, OBU42903.1, OBU41464.1 -> Mostly uncharacterized, incl. Gram-negative-bacterium-type cell wall biogenesis, and 8-oxo-7,8-dihydrodeoxyguanosine triphosphate pyrophosphatase activity
OBU45178.1, OBU44866.1, OBU43668.1, OBU43161.1, OBU43162.1, OBU42903.1 -> Mixed, incl. ATPase MipZ, and Defense response to virus
OBU47699.1, OBU45212.1, OBU43258.1, OBU42364.1, OBU41164.1, OBU40078.1, OBU40233.1, OBU45931.1, alaS, OBU43042.1, OBU40520.1 -> Mixed, incl. alanyl-tRNA aminoacylation, and Thioredoxin
OBU43258.1, OBU42364.1, OBU41164.1, OBU40233.1, OBU43042.1 -> Mixed, incl. Thioredoxin, and GDSL-like Lipase/Acylhydrolase family
OBU47529.1, AYY26_01880, OBU45213.1, OBU45288.1, OBU45289.1, OBU45290.1, OBU43259.1, OBU38968.1, OBU46871.1, OBU46754.1, OBU46755.1, OBU44731.1, OBU43038.1 -> C4-dicarboxylate transport, and Citrate transporter
OBU45288.1, OBU45289.1, OBU45290.1, OBU46871.1, OBU44731.1 -> Sporulation, and C4-dicarboxylate transmembrane transporter activity
OBU47583.1, napF, OBU38919.1, OBU47377.1, OBU47378.1, OBU47379.1, OBU47440.1, OBU47380.1, OBU47381.1, OBU47382.1, hycE, hycD, OBU47385.1, OBU47386.1 -> Mixed, incl. 4Fe-4S binding domain, and Formate dehydrogenase complex
OBU45213.1, OBU43259.1, OBU46754.1, OBU46755.1, OBU43038.1 -> Anaerobic c4-dicarboxylate membrane transporter, and Succinate transport
OBU45397.1, OBU45324.1, rlmG, OBU42436.1, OBU42402.1, OBU42403.1, OBU42404.1 -> Mixed, incl. Phosphate-starvation-inducible E family, and Cyclophilin-type peptidyl-prolyl cis-trans isomerase domain
OBU47635.1, OBU47636.1, OBU47637.1, AYY26_01130, OBU47639.1, OBU47640.1, OBU47647.1, OBU47648.1, OBU45360.1, OBU45361.1, OBU43219.1, OBU43223.1, OBU43224.1, OBU43463.1, OBU43377.1, OBU43384.1, OBU40147.1, OBU40148.1, OBU47138.1, OBU42845.1, tilS -> Mixed, incl. Cellulose metabolic process, and Tryptophan/tyrosine permease family
OBU47635.1, OBU47636.1, OBU47637.1, AYY26_01130, OBU47639.1, OBU47640.1, OBU47647.1, OBU47648.1, OBU43219.1, OBU43384.1, OBU47138.1 -> Mixed, incl. Cellulose metabolic process, and Predicted Permease Membrane Region
OBU47635.1, OBU47636.1, OBU47637.1, AYY26_01130, OBU47640.1 -> Cellulose metabolic process
OBU47381.1, OBU47382.1, hycE, hycD, OBU47385.1 -> NADH dehydrogenase (quinone) activity
OBU43223.1, OBU43224.1, OBU43463.1, OBU43377.1, OBU42845.1, tilS -> Tryptophan/tyrosine permease family, and PP-loop family
OBU47686.1, OBU47730.1, OBU47731.1, OBU47706.1, yccS, OBU45189.1, OBU45190.1, OBU45326.1, OBU45327.1, OBU43246.1, OBU43247.1, OBU43248.1, OBU43383.1, OBU41142.1, OBU41145.1, OBU41340.1, OBU41146.1, OBU41147.1, OBU40228.1, OBU40130.1, OBU40169.1, OBU38967.1, OBU37326.1, OBU46740.1, OBU46741.1, OBU45966.1, OBU46014.1, OBU45868.1, OBU43691.1, OBU40594.1 -> Mixed, incl. Fusaric acid resistance protein-like, and Paraquat-inducible protein A
OBU47686.1, OBU47730.1, OBU47731.1, OBU47706.1, yccS, OBU45189.1, OBU45190.1, OBU45326.1, OBU45327.1, OBU43383.1, OBU41142.1, OBU41145.1, OBU41340.1, OBU41146.1, OBU41147.1, OBU38967.1, OBU37326.1, OBU46740.1, OBU46741.1, OBU45966.1, OBU46014.1, OBU45868.1, OBU43691.1, OBU40594.1 -> Mostly uncharacterized, incl. Paraquat-inducible protein A, and TAM protein secretion complex
OBU47686.1, OBU47730.1, OBU47731.1, yccS, OBU45326.1, OBU45327.1, OBU41142.1, OBU41145.1, OBU41340.1, OBU41146.1, OBU41147.1, OBU38967.1, OBU46740.1, OBU46741.1 -> Mixed, incl. Paraquat-inducible protein A, and TAM protein secretion complex
OBU47686.1, OBU47730.1, OBU47731.1, yccS, OBU46740.1, OBU46741.1 -> Mixed, incl. TAM protein secretion complex, and Mce/MlaD
OBU41142.1, OBU41145.1, OBU41340.1, OBU41146.1, OBU41147.1 -> Mixed, incl. GAF-like domain superfamily, and Paraquat-inducible protein A
